Organism: Brassica rapa
Source: MapMan bin assignment (PLAZA 5.0)

ARF-GTPase (13):
BraA01t00613Z BraA01t02217Z BraA01t04591Z BraA03t11803Z BraA04t17517Z BraA05t19065Z BraA07t28323Z BraA08t33127Z BraA09t37376Z BraA09t41007Z BraA10t44288Z BraSC79t46673Z BraSC90t46705Z

ARF-GTPase guanyl-nucleotide exchange (9):
BraA06t27780Z, BraA07t29701Z, BraA04t15857Z, BraA06t24184Z, BraA10t44084Z, BraA06t25597Z, BraA04t16889Z, BraA09t42272Z, BraA01t00303Z

ARF-GTPase activation (26):
BraA06t25808Z, BraA06t27439Z, BraA05t19808Z, BraA03t12213Z, BraA02t06106Z, BraA03t10761Z, BraA04t18344Z, BraA06t23772Z, BraA01t01196Z, BraA03t11312Z, BraA04t16296Z, BraA05t22049Z, BraA03t14171Z, BraA10t44553Z, BraA03t12732Z, BraA09t37352Z, BraA01t00938Z, BraA02t09123Z, BraA08t33501Z, BraA03t14341Z, BraA06t23966Z, BraA03t09930Z, BraA09t40130Z, BraA10t43256Z, BraA04t18180Z,
BraA09t38121Z

MapMan bin: Vesicle trafficking > post-Golgi trafficking > coat protein recruiting
Identifier: 22.3.2
Parent bin: Vesicle trafficking > post-Golgi trafficking
Child terms with annotated genes: Vesicle trafficking > post-Golgi trafficking > coat protein recruiting > ARF-GTPase (13); Vesicle trafficking > post-Golgi trafficking > coat protein recruiting > ARF-GTPase guanyl-nucleotide exchange (9); Vesicle trafficking > post-Golgi trafficking > coat protein recruiting > ARF-GTPase activation (26)
